# RNA biosynthesis > DNA-dependent RNA polymerase (Pol) complexes > Pol II catalytic components > subunit 2

Organism: Helianthus annuus
Source: MapMan bin assignment (PLAZA 5.0)

Genes assigned to this bin (2):
- HanXRQChr15g0482411
- HanXRQChr04g0124051

Identifier: 15.1.2.2
Parent bin: RNA biosynthesis > DNA-dependent RNA polymerase (Pol) complexes > Pol II catalytic components
